A KEGG organism pathway
Organism: Verticillium alfalfae (Eukaryotes > Fungi > Ascomycetes > Sordariomycetes)
Derived from the reference map by orthology, which does not show that the pathway is active here.

Genes
VDBG_02013: cell division control protein [K04392]
VDBG_08700: cell division control protein [K04393]
VDBG_00143: protein kinase gsk3 [K03083; EC 2.7.11.26]
VDBG_09650: phosphatidylinositol 3-kinase tor2 [K07203; EC 2.7.11.1]

Name of this pathway: Integrin signaling - Verticillium alfalfae
KEGG pathway val04518
